GMP biosynthesis in Paraglaciecola hydrolytica

Class: Purine metabolism. Proteins placed by automatic annotation (unreviewed entries).

Sub-pathway: GMP from XMP (L-Gln route)
Step 1 of 1: GMP synthase (glutamine-hydrolyzing) (EC 6.3.5.2). Genes: guaA (AX660_02270, A0A148KKZ5)
  XMP + L-glutamine + ATP + H2O = GMP + L-glutamate + AMP + diphosphate + 2 H(+) [RHEA:11680]
